A KEGG organism pathway
Organism: Ursus arctos (brown bear) (Eukaryotes > Animals > Mammals > Carnivora)
Genes are placed on KEGG's reference pathway by orthology. The organism may not use every step.

Reaction sequence 1:
1. D-Fructose 6-phosphate => D-Glucosamine 6-phosphate. L-Glutamine + D-Fructose 6-phosphate <=> L-Glutamate + D-Glucosamine 6-phosphate (R00768, EC 2.6.1.16). Catalysed by glutamine---fructose-6-phosphate transaminase (isomerizing): GFPT1 (113244622), GFPT2 (113261547).
2. D-Glucosamine 6-phosphate => N-Acetyl-D-glucosamine 6-phosphate. Acetyl-CoA + D-Glucosamine 6-phosphate <=> CoA + N-Acetyl-D-glucosamine 6-phosphate (R02058, EC 2.3.1.4). Catalysed by glucosamine-phosphate N-acetyltransferase: GNPNAT1 (113242369).
3. N-Acetyl-D-glucosamine 6-phosphate <=> N-Acetyl-alpha-D-glucosamine 1-phosphate (R08193, EC 5.4.2.3). Catalysed by phosphoacetylglucosamine mutase: PGM3 (113261065).
4. N-Acetyl-alpha-D-glucosamine 1-phosphate => UDP-N-acetyl-alpha-D-glucosamine. UTP + N-Acetyl-alpha-D-glucosamine 1-phosphate <=> Diphosphate + UDP-N-acetyl-alpha-D-glucosamine (R00416, EC 2.7.7.23). Catalysed by UDP-N-acetylglucosamine/UDP-N-acetylgalactosamine diphosphorylase: UAP1L1 (113248657), UAP1 (113268674).

Reaction sequence 2:
1. alpha-D-Glucose => alpha-D-Glucose 6-phosphate. ATP + alpha-D-Glucose <=> ADP + alpha-D-Glucose 6-phosphate (R01786, EC 2.7.1.1, 2.7.1.2). Catalysed by hexokinase: HK2 (113243430), HKDC1 (113259127), HK1 (113259128), HK3 (113264133); glucokinase: GCK (113257909).
2. alpha-D-Glucose 6-phosphate <=> D-Glucose 1-phosphate. D-Glucose 1-phosphate <=> alpha-D-Glucose 6-phosphate (R00959, EC 5.4.2.2). Catalysed by phosphoglucomutase: PGM1 (113254583); phosphoglucomutase / phosphopentomutase: PGM2 (113262400).
3. D-Glucose 1-phosphate <=> UDP-glucose. UTP + D-Glucose 1-phosphate <=> Diphosphate + UDP-glucose (R00289, EC 2.7.7.9). Catalysed by UTP--glucose-1-phosphate uridylyltransferase: UGP2 (113245016).

Reaction sequence 3:
1. D-Mannose => D-Mannose 6-phosphate. ATP + D-Mannose <=> ADP + D-Mannose 6-phosphate (R01326, EC 2.7.1.1). Catalysed by hexokinase: HK2, HKDC1, HK1, HK3.
2. D-Mannose 6-phosphate <=> D-Mannose 1-phosphate (R01818, EC 5.4.2.8). Catalysed by phosphomannomutase: PMM1 (113241724), PMM2 (113270815).
3. D-Mannose 1-phosphate <=> GDP-mannose. GTP + D-Mannose 1-phosphate <=> Diphosphate + GDP-mannose (R00885, EC 2.7.7.13). Catalysed by mannose-1-phosphate guanylyltransferase: GMPPA (113250424), GMPPB (113256885).

Reaction sequence 4:
1. alpha-D-Galactose => alpha-D-Galactose 1-phosphate. ATP + alpha-D-Galactose <=> ADP + alpha-D-Galactose 1-phosphate (R01092, EC 2.7.1.6). Catalysed by galactokinase: GALK1 (113244624).
2. alpha-D-Galactose 1-phosphate <=> UDP-alpha-D-galactose. UDP-glucose + alpha-D-Galactose 1-phosphate <=> D-Glucose 1-phosphate + UDP-alpha-D-galactose (R00955, EC 2.7.7.12). Catalysed by UDPglucose--hexose-1-phosphate uridylyltransferase: GALT (113260500).

Reaction sequence 5:
1. L-Fucose => L-Fucose 1-phosphate. ATP + L-Fucose <=> ADP + L-Fucose 1-phosphate (R03161, EC 2.7.1.52). Catalysed by fucokinase: FCSK (113252471).
2. L-Fucose 1-phosphate <=> GDP-L-fucose. GTP + L-Fucose 1-phosphate <=> Diphosphate + GDP-L-fucose (R01951, EC 2.7.7.30). Catalysed by fucose-1-phosphate guanylyltransferase: FPGT (113254527).

Reaction sequence 6 (genes listed for only part of it):
1. UDP-glucose => UDP-glucuronate. UDP-glucose + H2O + 2 NAD+ <=> UDP-glucuronate + 2 NADH + 2 H+ (R00286, EC 1.1.1.22). Catalysed by UDPglucose 6-dehydrogenase: UGDH (113262425).
2. UDP-glucuronate => UDP-D-xylose. UDP-glucuronate <=> UDP-D-xylose + CO2 (R01384, EC 4.1.1.35). Catalysed by UDP-glucuronate decarboxylase: UXS1 (113267691).
3. UDP-D-xylose <=> UDP-L-arabinose. Reaction R01473. No gene is listed for this step.

Further reactions:
  N-Acetyl-alpha-D-galactosamine 1-phosphate <=> UDP-N-acetyl-D-galactosamine. UTP + N-Acetyl-alpha-D-galactosamine 1-phosphate <=> Diphosphate + UDP-N-acetyl-D-galactosamine (R10183, EC 2.7.7.83). Catalysed by UDP-N-acetylglucosamine/UDP-N-acetylgalactosamine diphosphorylase: UAP1L1, UAP1.
  N-Acetyl-D-glucosamine => N-Acetyl-D-glucosamine 6-phosphate. ATP + N-Acetyl-D-glucosamine <=> ADP + N-Acetyl-D-glucosamine 6-phosphate (R01201, EC 2.7.1.59). Catalysed by N-acetylglucosamine kinase: NAGK (113244162).
  D-Fructose 6-phosphate <=> D-Mannose 6-phosphate. D-Mannose 6-phosphate <=> D-Fructose 6-phosphate (R00772, EC 5.3.1.8). Catalysed by mannose-6-phosphate isomerase: MPI (113240979).
  UDP-glucose <=> UDP-alpha-D-galactose (R00291, EC 5.1.3.2). Catalysed by UDP-glucose 4-epimerase: GALE (113268514).
  D-Glucosamine 6-phosphate => D-Fructose 6-phosphate. D-Glucosamine 6-phosphate + H2O <=> D-Fructose 6-phosphate + Ammonia (R00765, EC 3.5.99.6). Catalysed by glucosamine-6-phosphate deaminase: GNPDA1 (113255365), GNPDA2 (113262452).
  Chitin => N-Acetyl-D-glucosamine. Chitin + H2O <=> N-Acetyl-D-glucosamine + Chitin (R01206, EC 3.2.1.14). Catalysed by chitinase: CHIT1 (113242520), CHIA (113244875).
  N-Acetyl-D-mannosamine => N-Acetyl-D-mannosamine 6-phosphate. ATP + N-Acetyl-D-mannosamine <=> ADP + N-Acetyl-D-mannosamine 6-phosphate (R02705, EC 2.7.1.60). Catalysed by bifunctional UDP-N-acetylglucosamine 2-epimerase / N-acetylmannosamine kinase: GNE (113260452).
  N-Acetyl-D-glucosamine 6-phosphate => D-Glucosamine 6-phosphate. N-Acetyl-D-glucosamine 6-phosphate + H2O <=> D-Glucosamine 6-phosphate + Acetate (R02059, EC 3.5.1.25). Catalysed by N-acetylglucosamine-6-phosphate deacetylase: AMDHD2 (113245102).
  D-Glucosamine => D-Glucosamine 6-phosphate. ATP + D-Glucosamine <=> ADP + D-Glucosamine 6-phosphate (R01961, EC 2.7.1.1). Catalysed by hexokinase: HK2, HKDC1, HK1, HK3.
  Chitin => Chitobiose. Chitin + H2O <=> Chitobiose + Chitin (R02334, EC 3.2.1.14). Catalysed by chitinase: CHIT1, CHIA.
  Chitobiose => N-Acetyl-D-glucosamine. Chitobiose + H2O <=> 2 N-Acetyl-D-glucosamine (R00022, EC 3.2.1.52). Catalysed by hexosaminidase: HEXA (113240939), HEXB (113255209).
  alpha-D-Glucose 6-phosphate <=> beta-D-Fructose 6-phosphate (R02740, EC 5.3.1.9). Catalysed by glucose-6-phosphate isomerase: GPI (113244741).
  alpha-D-Glucose 6-phosphate <=> D-Fructose 6-phosphate (R13199, EC 5.3.1.9). Catalysed by glucose-6-phosphate isomerase: GPI.
  D-Fructose => D-Fructose 6-phosphate. ATP + D-Fructose <=> ADP + D-Fructose 6-phosphate (R00760, EC 2.7.1.1). Catalysed by hexokinase: HK2, HKDC1, HK1, HK3.
  N-Acetyl-D-galactosamine => N-Acetyl-alpha-D-galactosamine 1-phosphate. N-Acetyl-D-galactosamine + ATP <=> N-Acetyl-alpha-D-galactosamine 1-phosphate + ADP (R08967, EC 2.7.1.157). Catalysed by N-acetylgalactosamine kinase: GALK2 (113269599).

The pathway described above: Amino sugar and nucleotide sugar metabolism - Ursus arctos (brown bear)
KEGG pathway uah00520
Class: Metabolism > Glycan biosynthesis and metabolism

Modules complete in this genome:
  UDP-Glc biosynthesis, Glc => UDP-Glc (M00549)
  UDP-Gal biosynthesis, Gal => UDP-Gal (M00554)
  UDP-GlcNAc biosynthesis, eukaryotes, Fru-6P => UDP-GlcNAc (M00892)
  UDP-GlcNAc biosynthesis, GlcNAc => UDP-GlcNAc (M01003)
  GDP-Man biosynthesis, Man => GDP-Man (M01015)
  GDP-L-Fuc biosynthesis, L-Fuc => GDP-L-Fuc (M01001)
  GDP-Man biosynthesis, Fru-6P => GDP-Man (M01000)
